UMP biosynthesis via salvage pathway in Aliidiomarina sanyensis

Class: Pyrimidine metabolism. Proteins placed by automatic annotation (unreviewed entries).

Sub-pathway: UMP from uracil
Step 1 of 1: uracil phosphoribosyltransferase (EC 2.4.2.9). Genes: upp (CWE11_05055, A0A432WNL7)
  UMP + diphosphate = 5-phospho-alpha-D-ribose 1-diphosphate + uracil [RHEA:13017]

Sub-pathway: UMP from uridine
Step 1 of 1: uridine/cytidine kinase (EC 2.7.1.48). Genes: CWE11_05485 (A0A432WKC0)
  cytidine + ATP = CMP + ADP + H(+) [RHEA:24674]
  uridine + ATP = UMP + ADP + H(+) [RHEA:16825]
